L-tryptophan biosynthesis in Pandoraea aquatica

Class: Amino-acid biosynthesis. Proteins placed by automatic annotation (unreviewed entries).

Sub-pathway: L-tryptophan from chorismate
Step 1 of 5: anthranilate synthase (EC 4.1.3.27). Genes: trpE (PAQ31011_05288, A0A5E4ZA75)
  chorismate + L-glutamine = anthranilate + pyruvate + L-glutamate + H(+) [RHEA:21732]
Step 2 of 5: anthranilate phosphoribosyltransferase (EC 2.4.2.18). Genes: trpD (PAQ31011_05277, A0A5E4ZB95)
  N-(5-phospho-beta-D-ribosyl)anthranilate + diphosphate = 5-phospho-alpha-D-ribose 1-diphosphate + anthranilate [RHEA:11768]
Step 3 of 5: phosphoribosylanthranilate isomerase (EC 5.3.1.24). Genes: trpF (PAQ31011_03315, A0A5E4WGV9)
  N-(5-phospho-beta-D-ribosyl)anthranilate = 1-(2-carboxyphenylamino)-1-deoxy-D-ribulose 5-phosphate [RHEA:21540]
Step 4 of 5: indole-3-glycerol-phosphate synthase (EC 4.1.1.48). Genes: trpC (PAQ31011_05276, A0A5E4ZA77)
  1-(2-carboxyphenylamino)-1-deoxy-D-ribulose 5-phosphate + H(+) = (1S,2R)-1-C-(indol-3-yl)glycerol 3-phosphate + CO2 + H2O [RHEA:23476]
Step 5 of 5: tryptophan synthase (EC 4.2.1.20). Genes: trpB (PAQ31011_03316, A0A5E4WGY5), trpA (PAQ31011_03318, A0A5E4WMB6)
  (1S,2R)-1-C-(indol-3-yl)glycerol 3-phosphate + L-serine = D-glyceraldehyde 3-phosphate + L-tryptophan + H2O [RHEA:10532]
